One subsystem of EMBL GEMs Streptomyces griseoruber NRRL B 1818, a genome-scale metabolic model of Streptomyces griseoruber NRRL B 1818: 8 reactions and 5 genes.
The model file names no subsystems; reactions are grouped by the subsystem or pathway that their identifiers have in BiGG, VMH, KEGG or MetaCyc, so a group may be only a fragment of its pathway.

reaction | equation | compartment | EC | gene rule | PMID
Palmitoyl CoA desaturase  n C160CoA   n C161CoA | H+ + NADPH + O2 + Palmitoyl-CoA (n-C16:0CoA) → 2 H2O + Hexadecenoyl-CoA (n-C16:1CoA) + NADP+ | cytosol | 1.14.19.1 | WP_055634664.1 | -
Stearoyl CoA desaturase  n C180CoA   n C181CoA | H+ + NADPH + O2 + Stearoyl-CoA (n-C18:0CoA) → 2 H2O + NADP+ + Octadecenoyl-CoA (n-C18:1CoA) | cytosol | 1.14.19.1 | WP_055638358.1 | -
Fatty acid synthase  n C140 | Dodecanoate (n-C12:0) + 3 H+ + Malonyl-CoA + 2 NADPH → CO2 + CoA + H2O + 2 NADP+ + Tetradecanoate (n-C14:0) | cytosol | 2.3.1.85 | WP_055632999.1 | -
Malonyl-CoA Decarboxylase cytoplasmic | H+ + Malonyl-CoA → Acetyl-CoA + CO2 | cytosol | 4.1.1.9 | WP_055635754.1 | -
PLCD | H2O + Phosphatidyl 1D myo inositol → 1,2-Diacyl-sn-glycerol (dihexadecanoyl, n-C16:0) + H+ + 1D-myo-Inositol 1-phosphate | cytosol | - | WP_055636879.1 | -
PLIPA1E160 | H2O + Phosphatidylethanolamine (dihexadecanoyl, n-C16:0) → 2-Acyl-sn-glycero-3-phosphoethanolamine (n-C16:0) + H+ + Hexadecanoate (n-C16:0) | cytosol | 3.1.1.32 | - | -
PLIPA1E180 | H2O + Phosphatidylethanolamine (dioctadecanoyl, n-C18:0) → 2-Acyl-sn-glycero-3-phosphoethanolamine (n-C18:0) + H+ + Octadecanoate (n-C18:0) | cytosol | 3.1.1.32 | - | -
FAS200 | 3 H+ + Malonyl-CoA + 2 NADPH + Octadecanoate (n-C18:0) → CO2 + CoA + H2O + 2 NADP+ + Arachidic acid | cytosol | - | - | -

Subsystem: Fatty Acid Metabolism